A KEGG organism pathway
Organism: Alicyclobacillus cycloheptanicus (Prokaryotes > Bacteria > Bacilli > Alicyclobacillus)
Projected from a reference pathway through KEGG orthologs, so not all of it need apply to this organism.

Genes
  JI721_16635: DEAD/DEAH box helicase [K02342; EC 2.7.7.7]
  JI721_02575: DNA polymerase III subunit alpha [K02337; EC 2.7.7.7]
  dnaE (JI721_03315): DNA polymerase III subunit alpha [K02337; EC 2.7.7.7]
  JI721_00260: PolC-type DNA polymerase III [K03763; EC 2.7.7.7]
  dnaX (JI721_07230): DNA polymerase III subunit gamma/tau [K02343; EC 2.7.7.7]
  JI721_07305: hypothetical protein [K02341; EC 2.7.7.7]
  holA (JI721_13730): DNA polymerase III subunit delta [K02340; EC 2.7.7.7]
  dnaN (JI721_06275): DNA polymerase III subunit beta [K02338; EC 2.7.7.7]
  dnaB (JI721_06150): replicative DNA helicase [K02314; EC 5.6.2.3]
  JI721_13885: DNA primase [K02316; EC 2.7.7.101]
  ssb (JI721_06175): single-stranded DNA-binding protein [K03111]
  rnhA (JI721_08705): ribonuclease HI [K03469; EC 3.1.26.4]
  JI721_00515: ribonuclease HII [K03470; EC 3.1.26.4]
  polA (JI721_03250): DNA polymerase I [K02335; EC 2.7.7.7]
  ligA (JI721_09080): NAD-dependent DNA ligase LigA [K01972; EC 6.5.1.2]

This pathway is DNA replication - Alicyclobacillus cycloheptanicus.
KEGG pathway acyc03030
Class: Genetic Information Processing > Replication and repair
